Folate Metabolism in Thioalkalivibrio denitrificans ALJD
Subsystem of EMBL GEMs Thioalkalivibrio denitrificans ALJD, a genome-scale metabolic model of Thioalkalivibrio denitrificans ALJD. It holds 12 reactions and 9 genes.
The model file names no subsystems; reactions are grouped by the subsystem or pathway that their identifiers have in BiGG, VMH, KEGG or MetaCyc, so a group may be only a fragment of its pathway.

1. Glycolaldehyde dehydrogenase (GCALDD), EC 1.2.1.21
   Glycolaldehyde + H2O + NAD+ → Glycolate + 2 H+ + NADH  (cytosol)

2. 2-amino-4-hydroxy-6-hydroxymethyldihydropteridine diphosphokinase (HPPK)
   ATP + 2 Amino 4 hydroxy 6 hydroxymethyl 7 8 dihydropteridine → AMP + H+ + 2 Amino 4 hydroxy 6 hydroxymethyl 7 8 dihydropteridine diphosphate  (cytosol)
   Genes: WP_077279057.1

3. Dihydropteroate synthase (FOLD3), EC 2.5.1.15
   4-Aminobenzoate + 2 Amino 4 hydroxy 6 hydroxymethyl 7 8 dihydropteridine diphosphate → Dihydropteroate + Diphosphate  (cytosol)
   Genes: WP_077279337.1

4. Methylenetetrahydrofolate dehydrogenase (NADP) (MTHFD), EC 1.5.1.5
   5,10-Methylenetetrahydrofolate + NADP+ ⇌ 5,10-Methenyltetrahydrofolate + NADPH  (cytosol)
   Genes: WP_077277268.1

5. Methenyltetrahydrofolate cyclohydrolase (MTHFC), EC 3.5.4.9
   H2O + 5,10-Methenyltetrahydrofolate ⇌ 10-Formyltetrahydrofolate + H+  (cytosol)
   Genes: WP_077277268.1

6. Formyltetrahydrofolate deformylase (FTHFD), EC 3.5.1.10
   10-Formyltetrahydrofolate + H2O → Formate + H+ + 5,6,7,8-Tetrahydrofolate  (cytosol)
   Genes: WP_077278027.1

7. Tetrahydrofolate aminomethyltransferase (THFAT), EC 2.1.2.10
   H2O + 5,10-Methenyltetrahydrofolate → 5-Formyltetrahydrofolate + H+  (cytosol)
   Genes: WP_077278481.1

8. Aminomethyltransferase (FOMETRi), EC 2.1.2.10
   5-Formyltetrahydrofolate + H+ → H2O + 5,10-Methenyltetrahydrofolate  (cytosol)
   Genes: WP_077278668.1

9. 5 formethyltetrahydrofolate cyclo ligase (FTHFCL), EC 6.3.3.2
   5-Formyltetrahydrofolate + ATP → ADP + 5,10-Methenyltetrahydrofolate + Phosphate  (cytosol)
   Genes: WP_077278856.1

10. 5 10 methylenetetrahydrofolatereductase  NADPH (MTHFR3), EC 1.5.1.20
   2 H+ + 5,10-Methylenetetrahydrofolate + NADPH → 5-Methyltetrahydrofolate + NADP+  (cytosol)
   Genes: WP_077277394.1

11. Dihydrofolate reductase (DHFOR2)
   7,8-Dihydrofolate + NADP+ ⇌ NADPH + Folate  (cytosol)
   Genes: WP_077278652.1

12. Folate reductase (FOLR2), EC 1.5.1.3
   NADPH + Folate → 7,8-Dihydrofolate + NADP+  (cytosol)
   Genes: WP_077278652.1